Translation factors in Aminithiophilus ramosus J.5.4.2-T.3.5.2

Genome GCF_018069705.1 (Synergistota); 14 of 21 orthologous groups present.

- SUI1, Translation initiation factor 1 (eIF-1/SUI1) (COG0023): KAR29_RS02375 (WP_274374053.1, 62 aa)
- TufA, Translation elongation factor EF-Tu, a GTPase (COG0050): KAR29_RS02815 (WP_274372696.1, 399 aa)
- Pth, Peptidyl-tRNA hydrolase (COG0193; EC 3.1.1.29): KAR29_RS07725 (WP_274372430.1, 191 aa)
- PrfA, Protein chain release factor RF1 (COG0216): KAR29_RS07865 (WP_274372456.1, 357 aa)
- Efp, Translation elongation factor P (EF-P)/translation initiation factor 5A (eIF-5A) (COG0231): KAR29_RS07545 (WP_274372399.1, 190 aa)
- Tsf, Translation elongation factor EF-Ts (COG0264): KAR29_RS03680 (WP_274374289.1, 197 aa)
- InfC, Translation initiation factor IF-3 (COG0290): KAR29_RS08085 (WP_311135632.1, 197 aa)
- InfA, Translation initiation factor IF-1 (COG0361): KAR29_RS09020 (WP_274372671.1, 72 aa)
- FusA, Translation elongation factor EF-G, a GTPase (COG0480): KAR29_RS03840 (WP_274374314.1, 319 aa), KAR29_RS03985 (WP_274374340.1, 693 aa), KAR29_RS09150 (WP_274372697.1, 690 aa)
- InfB, Translation initiation factor IF-2, a GTPase (COG0532): KAR29_RS07250 (WP_274372345.1, 653 aa)
- PrfB, Protein chain release factor PrfB (COG1186): KAR29_RS03045 (WP_274374169.1, 366 aa)
- eRF1, Peptide chain release factor 1 (eRF1) (COG1503): KAR29_RS09360 (WP_274372735.1, 374 aa)
- SelB, Selenocysteine-specific translation elongation factor SelB (COG3276): KAR29_RS03310 (WP_274374217.1, 638 aa)
- PrfC, Peptide chain release factor RF-3 (COG4108): KAR29_RS08390 (WP_274372551.1, 537 aa)
Not found in this genome: SUI2 (COG1093), GCD2 (COG1184), GCD7 (COG1601), TIF6 (COG1976), EFB1 (COG2092), TEF1 (COG5256), GCD11 (COG5257)
